Fatty acid biosynthesis - Campylobacter lari RM2100
KEGG pathway cla00061
Organism: Campylobacter lari RM2100 (Prokaryotes > Bacteria > Campylobacterota > Campylobacter)
Projected from a reference pathway through KEGG orthologs, so not all of it need apply to this organism.
Class: Metabolism > Lipid metabolism

## Fatty acid biosynthesis, initiation (module M00082, complete in this genome)
1. Acetyl-CoA <=> Malonyl-CoA. ATP + Acetyl-CoA + HCO3- <=> ADP + Orthophosphate + Malonyl-CoA (R00742, EC 6.4.1.2). Catalysed by acetyl-CoA carboxylase, biotin carboxylase subunit: accC (CLA_1295); acetyl-CoA carboxylase carboxyl transferase subunit alpha: accA (CLA_0287); acetyl-CoA carboxylase carboxyl transferase subunit beta: accD (CLA_0214); acetyl-CoA carboxylase biotin carboxyl carrier protein: accB (CLA_1296).
2. Malonyl-CoA => Malonyl-[acyl-carrier protein]. Malonyl-CoA + Acyl-carrier protein <=> CoA + Malonyl-[acyl-carrier protein] (R01626, EC 2.3.1.39). Catalysed by [acyl-carrier-protein] S-malonyltransferase: fabD (CLA_0204).
3. From the substrate of step 1: Acetyl-CoA => Acetyl-[acyl-carrier protein]. Reaction R01624. No gene is listed for this step.
4. Acetyl-[acyl-carrier protein] + Malonyl-[acyl-carrier protein] => Acetoacetyl-[acp]. Acetyl-[acyl-carrier protein] + Malonyl-[acyl-carrier protein] <=> Acetoacetyl-[acp] + CO2 + Acyl-carrier protein (R04355, EC 2.3.1.179). Catalysed by 3-oxoacyl-[acyl-carrier-protein] synthase II: fabF (CLA_0286).
- Alternative to steps 3-4: Acetyl-CoA + Malonyl-[acyl-carrier protein] => Acetoacetyl-[acp]. Acetyl-CoA + Malonyl-[acyl-carrier protein] <=> Acetoacetyl-[acp] + CoA + CO2 (R10707, EC 2.3.1.180). Catalysed by 3-oxoacyl-[acyl-carrier-protein] synthase III: CLA_1305, CLA_1313, fabH (CLA_1337).

## Further reactions
- Acetoacetyl-[acp] <=> (3R)-3-Hydroxybutanoyl-[acyl-carrier protein]. (3R)-3-Hydroxybutanoyl-[acyl-carrier protein] + NADP+ <=> Acetoacetyl-[acp] + NADPH + H+ (R04533, EC 1.1.1.100). Catalysed by 3-oxoacyl-[acyl-carrier protein] reductase: fabG (CLA_0269).
- (3R)-3-Hydroxybutanoyl-[acyl-carrier protein] <=> But-2-enoyl-[acyl-carrier protein]. (3R)-3-Hydroxybutanoyl-[acyl-carrier protein] <=> But-2-enoyl-[acyl-carrier protein] + H2O (R04428, EC 4.2.1.59). Catalysed by 3-hydroxyacyl-[acyl-carrier-protein] dehydratase: fabZ (CLA_1399).
- Butyryl-[acp] + Malonyl-[acyl-carrier protein] => 3-Oxohexanoyl-[acp]. Butyryl-[acp] + Malonyl-[acyl-carrier protein] <=> 3-Oxohexanoyl-[acp] + CO2 + Acyl-carrier protein (R04952, EC 2.3.1.179). Catalysed by 3-oxoacyl-[acyl-carrier-protein] synthase II: fabF.
- 3-Oxohexanoyl-[acp] <=> (3R)-3-Hydroxyhexanoyl-[acyl-carrier protein]. (3R)-3-Hydroxyhexanoyl-[acyl-carrier protein] + NADP+ <=> 3-Oxohexanoyl-[acp] + NADPH + H+ (R04953, EC 1.1.1.100). Catalysed by 3-oxoacyl-[acyl-carrier protein] reductase: fabG.
- (3R)-3-Hydroxyhexanoyl-[acyl-carrier protein] <=> trans-Hex-2-enoyl-[acp]. (3R)-3-Hydroxyhexanoyl-[acyl-carrier protein] <=> trans-Hex-2-enoyl-[acp] + H2O (R04954, EC 4.2.1.59). Catalysed by 3-hydroxyacyl-[acyl-carrier-protein] dehydratase: fabZ.
- Hexanoyl-[acp] + Malonyl-[acyl-carrier protein] => 3-Oxooctanoyl-[acp]. Hexanoyl-[acp] + Malonyl-[acyl-carrier protein] <=> 3-Oxooctanoyl-[acp] + CO2 + Acyl-carrier protein (R04957, EC 2.3.1.179). Catalysed by 3-oxoacyl-[acyl-carrier-protein] synthase II: fabF.
- 3-Oxooctanoyl-[acp] <=> (3R)-3-Hydroxyoctanoyl-[acyl-carrier protein]. (3R)-3-Hydroxyoctanoyl-[acyl-carrier protein] + NADP+ <=> 3-Oxooctanoyl-[acp] + NADPH + H+ (R04536, EC 1.1.1.100). Catalysed by 3-oxoacyl-[acyl-carrier protein] reductase: fabG.
- (3R)-3-Hydroxyoctanoyl-[acyl-carrier protein] <=> trans-Oct-2-enoyl-[acp]. (3R)-3-Hydroxyoctanoyl-[acyl-carrier protein] <=> trans-Oct-2-enoyl-[acp] + H2O (R04537, EC 4.2.1.59). Catalysed by 3-hydroxyacyl-[acyl-carrier-protein] dehydratase: fabZ.
- Octanoyl-[acp] + Malonyl-[acyl-carrier protein] => 3-Oxodecanoyl-[acp]. Octanoyl-[acp] + Malonyl-[acyl-carrier protein] <=> 3-Oxodecanoyl-[acp] + CO2 + Acyl-carrier protein (R04960, EC 2.3.1.179). Catalysed by 3-oxoacyl-[acyl-carrier-protein] synthase II: fabF.
- 3-Oxodecanoyl-[acp] <=> (3R)-3-Hydroxydecanoyl-[acyl-carrier protein]. (3R)-3-Hydroxydecanoyl-[acyl-carrier protein] + NADP+ <=> 3-Oxodecanoyl-[acp] + NADPH (R04534, EC 1.1.1.100). Catalysed by 3-oxoacyl-[acyl-carrier protein] reductase: fabG.
- (3R)-3-Hydroxydecanoyl-[acyl-carrier protein] <=> trans-Dec-2-enoyl-[acp]. (3R)-3-Hydroxydecanoyl-[acyl-carrier protein] <=> trans-Dec-2-enoyl-[acp] + H2O (R04535, EC 4.2.1.59). Catalysed by 3-hydroxyacyl-[acyl-carrier-protein] dehydratase: fabZ.
- Decanoyl-[acp] + Malonyl-[acyl-carrier protein] => 3-Oxododecanoyl-[acp]. Decanoyl-[acp] + Malonyl-[acyl-carrier protein] <=> 3-Oxododecanoyl-[acp] + CO2 + Acyl-carrier protein (R04963, EC 2.3.1.179). Catalysed by 3-oxoacyl-[acyl-carrier-protein] synthase II: fabF.
- 3-Oxododecanoyl-[acp] <=> (3R)-3-Hydroxydodecanoyl-[acyl-carrier protein]. (3R)-3-Hydroxydodecanoyl-[acyl-carrier protein] + NADP+ <=> 3-Oxododecanoyl-[acp] + NADPH + H+ (R04964, EC 1.1.1.100). Catalysed by 3-oxoacyl-[acyl-carrier protein] reductase: fabG.
- (3R)-3-Hydroxydodecanoyl-[acyl-carrier protein] <=> trans-Dodec-2-enoyl-[acp]. (3R)-3-Hydroxydodecanoyl-[acyl-carrier protein] <=> trans-Dodec-2-enoyl-[acp] + H2O (R04965, EC 4.2.1.59). Catalysed by 3-hydroxyacyl-[acyl-carrier-protein] dehydratase: fabZ.
- Dodecanoyl-[acyl-carrier protein] + Malonyl-[acyl-carrier protein] => 3-Oxotetradecanoyl-[acp]. Dodecanoyl-[acyl-carrier protein] + Malonyl-[acyl-carrier protein] <=> 3-Oxotetradecanoyl-[acp] + CO2 + Acyl-carrier protein (R04726, EC 2.3.1.179). Catalysed by 3-oxoacyl-[acyl-carrier-protein] synthase II: fabF.
- 3-Oxotetradecanoyl-[acp] <=> (3R)-3-Hydroxytetradecanoyl-[acyl-carrier protein]. (3R)-3-Hydroxytetradecanoyl-[acyl-carrier protein] + NADP+ <=> 3-Oxotetradecanoyl-[acp] + NADPH + H+ (R04566, EC 1.1.1.100). Catalysed by 3-oxoacyl-[acyl-carrier protein] reductase: fabG.
- (3R)-3-Hydroxytetradecanoyl-[acyl-carrier protein] <=> trans-Tetradec-2-enoyl-[acp]. (3R)-3-Hydroxytetradecanoyl-[acyl-carrier protein] <=> trans-Tetradec-2-enoyl-[acp] + H2O (R04568, EC 4.2.1.59). Catalysed by 3-hydroxyacyl-[acyl-carrier-protein] dehydratase: fabZ.
- Tetradecanoyl-[acp] + Malonyl-[acyl-carrier protein] => 3-Oxohexadecanoyl-[acp]. Tetradecanoyl-[acp] + Malonyl-[acyl-carrier protein] <=> 3-Oxohexadecanoyl-[acp] + CO2 + Acyl-carrier protein (R04968, EC 2.3.1.179). Catalysed by 3-oxoacyl-[acyl-carrier-protein] synthase II: fabF.
- 3-Oxohexadecanoyl-[acp] <=> (3R)-3-Hydroxypalmitoyl-[acyl-carrier protein]. (3R)-3-Hydroxypalmitoyl-[acyl-carrier protein] + NADP+ <=> 3-Oxohexadecanoyl-[acp] + NADPH + H+ (R04543, EC 1.1.1.100). Catalysed by 3-oxoacyl-[acyl-carrier protein] reductase: fabG.
- (3R)-3-Hydroxypalmitoyl-[acyl-carrier protein] <=> trans-Hexadec-2-enoyl-[acp]. (3R)-3-Hydroxypalmitoyl-[acyl-carrier protein] <=> trans-Hexadec-2-enoyl-[acp] + H2O (R04544, EC 4.2.1.59). Catalysed by 3-hydroxyacyl-[acyl-carrier-protein] dehydratase: fabZ.
- Acyl-[acyl-carrier protein] + Malonyl-[acyl-carrier protein] => 3-Oxoacyl-[acyl-carrier protein]. Acyl-[acyl-carrier protein] + Malonyl-[acyl-carrier protein] <=> 3-Oxoacyl-[acyl-carrier protein] + CO2 + Acyl-carrier protein (R02768, EC 2.3.1.179). Catalysed by 3-oxoacyl-[acyl-carrier-protein] synthase II: fabF.
- 3-Oxoacyl-[acyl-carrier protein] <=> (3R)-3-Hydroxyacyl-[acyl-carrier protein]. (3R)-3-Hydroxyacyl-[acyl-carrier protein] + NADP+ <=> 3-Oxoacyl-[acyl-carrier protein] + NADPH + H+ (R02767, EC 1.1.1.100). Catalysed by 3-oxoacyl-[acyl-carrier protein] reductase: fabG.
- (3R)-3-Hydroxyacyl-[acyl-carrier protein] <=> trans-2,3-Dehydroacyl-[acyl-carrier protein]. (3R)-3-Hydroxyacyl-[acyl-carrier protein] <=> trans-2,3-Dehydroacyl-[acyl-carrier protein] + H2O (R10208, EC 4.2.1.59). Catalysed by 3-hydroxyacyl-[acyl-carrier-protein] dehydratase: fabZ.
- Hexadecanoyl-[acp] + Malonyl-[acyl-carrier protein] => 3-Oxostearoyl-[acp]. Hexadecanoyl-[acp] + Malonyl-[acyl-carrier protein] <=> 3-Oxostearoyl-[acp] + Acyl-carrier protein + CO2 (R07762, EC 2.3.1.179). Catalysed by 3-oxoacyl-[acyl-carrier-protein] synthase II: fabF.
- 3-Oxostearoyl-[acp] <=> (3R)-3-Hydroxyoctadecanoyl-[acyl-carrier protein]. 3-Oxostearoyl-[acp] + NADPH + H+ <=> (3R)-3-Hydroxyoctadecanoyl-[acyl-carrier protein] + NADP+ (R07763, EC 1.1.1.100). Catalysed by 3-oxoacyl-[acyl-carrier protein] reductase: fabG.
- (3R)-3-Hydroxyoctadecanoyl-[acyl-carrier protein] <=> (2E)-Octadecenoyl-[acp]. (3R)-3-Hydroxyoctadecanoyl-[acyl-carrier protein] <=> (2E)-Octadecenoyl-[acp] + H2O (R07764, EC 2.3.1.-, 4.2.1.-). Catalysed by 3-hydroxyacyl-[acyl-carrier-protein] dehydratase: fabZ.

## Other genes on the map
- acpP1 (CLA_0285): acyl carrier protein [K02078]
- acpP2 (CLA_1302): acyl carrier protein [K02078]
- acpP3 (CLA_1306): acyl carrier protein [K02078]

## Compounds on the reference map, across all species
Acetyl-CoA; Malonyl-CoA; Palmitoyl-CoA; Acyl-[acyl-carrier protein]; Acyl-carrier protein; Hexadecanoic acid; Malonate; Long-chain fatty acid; 3-Oxoacyl-[acyl-carrier protein]; trans-2,3-Dehydroacyl-[acyl-carrier protein]; (9Z)-Octadecenoic acid; Oleoyl-[acyl-carrier protein]; Malonyl-[acyl-carrier protein]; (3R)-3-Hydroxyacyl-[acyl-carrier protein]; Octadecanoic acid; Decanoic acid; Dodecanoic acid; Long-chain acyl-CoA; Acetyl-[acyl-carrier protein]; Octadecanoyl-[acyl-carrier protein]; cis-Dec-3-enoyl-[acp]; But-2-enoyl-[acyl-carrier protein]; (3R)-3-Hydroxybutanoyl-[acyl-carrier protein]; (3R)-3-Hydroxydecanoyl-[acyl-carrier protein]; (3R)-3-Hydroxyoctanoyl-[acyl-carrier protein]; (3R)-3-Hydroxypalmitoyl-[acyl-carrier protein]; (3R)-3-Hydroxytetradecanoyl-[acyl-carrier protein]; Dodecanoyl-[acyl-carrier protein]; Acetoacetyl-[acp]; Butyryl-[acp]; 3-Oxohexanoyl-[acp]; (3R)-3-Hydroxyhexanoyl-[acyl-carrier protein]; trans-Hex-2-enoyl-[acp]; Hexanoyl-[acp]; 3-Oxooctanoyl-[acp]; trans-Oct-2-enoyl-[acp]; Octanoyl-[acp]; 3-Oxodecanoyl-[acp]; trans-Dec-2-enoyl-[acp]; Decanoyl-[acp]; 3-Oxododecanoyl-[acp]; (3R)-3-Hydroxydodecanoyl-[acyl-carrier protein]; trans-Dodec-2-enoyl-[acp]; 3-Oxotetradecanoyl-[acp]; trans-Tetradec-2-enoyl-[acp]; Tetradecanoyl-[acp]; 3-Oxohexadecanoyl-[acp]; trans-Hexadec-2-enoyl-[acp]; Hexadecanoyl-[acp]; Octanoic acid; Tetradecanoic acid; (9Z)-Hexadecenoic acid; 3-Oxostearoyl-[acp]; (3R)-3-Hydroxyoctadecanoyl-[acyl-carrier protein]; (2E)-Octadecenoyl-[acp]; Hexadecenoyl-[acyl-carrier protein]; Long-chain acyl-[acyl-carrier protein]; n-7 Unsaturated acyl-[acyl-carrier protein]

## Modules complete in this genome
- Fatty acid biosynthesis, initiation (M00082)

## Related pathways
- Citrate cycle (TCA cycle); Mycolic acid biosynthesis; Glycerolipid metabolism; Glycerophospholipid metabolism; Pyruvate metabolism
